Lipoprotein biosynthesis (N-acyl transfer) in Hansschlegelia zhihuaiae

Class: Protein modification. Proteins placed by automatic annotation (unreviewed entries).

Member: apolipoprotein N-acyltransferase (EC 2.3.1.269). Genes: lnt (EK403_11570, A0A4Q0MHV9)
  N-terminal S-1,2-diacyl-sn-glyceryl-L-cysteinyl-[lipoprotein] + a glycerophospholipid = N-acyl-S-1,2-diacyl-sn-glyceryl-L-cysteinyl-[lipoprotein] + a 2-acyl-sn-glycero-3-phospholipid + H(+) [RHEA:48228]
